Pinene, camphor and geraniol degradation - Aeromonas allosaccharophila
KEGG pathway aall00907
Organism: Aeromonas allosaccharophila (Prokaryotes > Bacteria > other Gammaproteobacteria > Aeromonas)
Projected from a reference pathway through KEGG orthologs, so not all of it need apply to this organism.
Class: Metabolism > Metabolism of terpenoids and polyketides

Reactions
3-Hydroxy-3-(4-methylpent-3-en-1-yl)glutaryl-CoA => 7-Methyl-3-oxo-6-octenoyl-CoA. 3-Hydroxy-3-(4-methylpent-3-en-1-yl)glutaryl-CoA <=> 7-Methyl-3-oxo-6-octenoyl-CoA + Acetate (R08090, EC 4.1.3.4). Catalysed by hydroxymethylglutaryl-CoA lyase: I6G90_06355.
7-Methyl-3-oxo-6-octenoyl-CoA => 5-Methylhex-4-enoyl-CoA. 7-Methyl-3-oxo-6-octenoyl-CoA + CoA <=> 5-Methylhex-4-enoyl-CoA + Acetyl-CoA (R08091, EC 2.3.1.16). Catalysed by acetyl-CoA acyltransferase: fadI (I6G90_05450), fadA (I6G90_16345).
(2E)-5-Methylhexa-2,4-dienoyl-CoA => 3-Hydroxy-5-methylhex-4-enoyl-CoA. (2E)-5-Methylhexa-2,4-dienoyl-CoA + H2O <=> 3-Hydroxy-5-methylhex-4-enoyl-CoA (R08093, EC 4.2.1.17). Catalysed by 3-hydroxyacyl-CoA dehydrogenase / enoyl-CoA hydratase / 3-hydroxybutyryl-CoA epimerase: fadJ (I6G90_05445); 3-hydroxyacyl-CoA dehydrogenase / enoyl-CoA hydratase / 3-hydroxybutyryl-CoA epimerase / enoyl-CoA isomerase: fadB (I6G90_16350).
3-Hydroxy-5-methylhex-4-enoyl-CoA => 5-Methyl-3-oxo-4-hexenoyl-CoA. 3-Hydroxy-5-methylhex-4-enoyl-CoA + NAD+ <=> 5-Methyl-3-oxo-4-hexenoyl-CoA + NADH + H+ (R08094, EC 1.1.1.35). Catalysed by 3-hydroxyacyl-CoA dehydrogenase / enoyl-CoA hydratase / 3-hydroxybutyryl-CoA epimerase: fadJ; 3-hydroxyacyl-CoA dehydrogenase / enoyl-CoA hydratase / 3-hydroxybutyryl-CoA epimerase / enoyl-CoA isomerase: fadB.
5-Methyl-3-oxo-4-hexenoyl-CoA => 3-Methylcrotonyl-CoA. 5-Methyl-3-oxo-4-hexenoyl-CoA + CoA <=> 3-Methylcrotonyl-CoA + Acetyl-CoA (R08095, EC 2.3.1.16). Catalysed by acetyl-CoA acyltransferase: fadI, fadA.
cis-2-Methyl-5-isopropylhexa-2,5-dienoyl-CoA => 3-Hydroxy-2,6-dimethyl-5-methylene-heptanoyl-CoA. cis-2-Methyl-5-isopropylhexa-2,5-dienoyl-CoA + H2O <=> 3-Hydroxy-2,6-dimethyl-5-methylene-heptanoyl-CoA (R06411, EC 4.2.1.17). Catalysed by 3-hydroxyacyl-CoA dehydrogenase / enoyl-CoA hydratase / 3-hydroxybutyryl-CoA epimerase: fadJ; 3-hydroxyacyl-CoA dehydrogenase / enoyl-CoA hydratase / 3-hydroxybutyryl-CoA epimerase / enoyl-CoA isomerase: fadB.
trans-2-Methyl-5-isopropylhexa-2,5-dienoyl-CoA => 3-Hydroxy-2,6-dimethyl-5-methylene-heptanoyl-CoA. trans-2-Methyl-5-isopropylhexa-2,5-dienoyl-CoA + H2O <=> 3-Hydroxy-2,6-dimethyl-5-methylene-heptanoyl-CoA (R06412, EC 4.2.1.17). Catalysed by 3-hydroxyacyl-CoA dehydrogenase / enoyl-CoA hydratase / 3-hydroxybutyryl-CoA epimerase: fadJ; 3-hydroxyacyl-CoA dehydrogenase / enoyl-CoA hydratase / 3-hydroxybutyryl-CoA epimerase / enoyl-CoA isomerase: fadB.
